# Protein translocation > chloroplast > thylakoid membrane Tat translocation system

Organism: Zea mays
Source: MapMan bin assignment (PLAZA 5.0)

Protein translocation > chloroplast > thylakoid membrane Tat translocation system > component cpTatC (2):
LOC100279882, LOC103632985

Protein translocation > chloroplast > thylakoid membrane Tat translocation system > component Tha4 (2):
LOC541789, LOC541788

Protein translocation > chloroplast > thylakoid membrane Tat translocation system > component HCF106 (2):
- LOC541822 (HCF106C precursor protein)
- LOC732790 (high chlorophyll fluorescence106)

Identifier: 23.1.6
Parent bin: Protein translocation > chloroplast
Child terms with annotated genes: Protein translocation > chloroplast > thylakoid membrane Tat translocation system > component cpTatC (2); Protein translocation > chloroplast > thylakoid membrane Tat translocation system > component Tha4 (2); Protein translocation > chloroplast > thylakoid membrane Tat translocation system > component HCF106 (2)
